Glyoxylate cycle in Pontibacter actiniarum

Class: Carbohydrate metabolism. Proteins placed by automatic annotation (unreviewed entries).

Sub-pathway: (S)-malate from isocitrate
Step 2 of 2: malate synthase (EC 2.3.3.9). Genes: CA264_09260 (A0A1X9YRX8)
  glyoxylate + acetyl-CoA + H2O = (S)-malate + CoA + H(+) [RHEA:18181]
